Pathway: Nicotinate and nicotinamide metabolism - Zobellella sp. DQSA1
KEGG pathway zob00760
Organism: Zobellella sp. DQSA1 (Prokaryotes > Bacteria > other Gammaproteobacteria > Zobellella)
Projected from a reference pathway through KEGG orthologs, so not all of it need apply to this organism.
Only part of this genome's gene assignments is listed here.
Class: Metabolism > Metabolism of cofactors and vitamins

NAD biosynthesis, aspartate => quinolinate => NAD (module M00115, partly present):
Step 1: L-Aspartate => Iminoaspartate. L-Aspartate + Oxygen <=> Iminoaspartate + Hydrogen peroxide (R00481, EC 1.4.3.16). Catalysed by L-aspartate oxidase: nadB (ACEVBK_02375).
Step 2: Iminoaspartate => Quinolinate. Quinolinate + 2 H2O + Orthophosphate <=> Iminoaspartate + Glycerone phosphate (R04292, EC 2.5.1.72). Catalysed by quinolinate synthase: nadA (ACEVBK_13230).
Step 3: Quinolinate => Nicotinate D-ribonucleotide. Nicotinate D-ribonucleotide + Diphosphate + CO2 <=> Quinolinate + 5-Phospho-alpha-D-ribose 1-diphosphate (R03348, EC 2.4.2.19). Catalysed by nicotinate-nucleotide pyrophosphorylase (carboxylating): nadC (ACEVBK_03420).
Step 4: Nicotinate D-ribonucleotide <=> Deamino-NAD+. ATP + Nicotinate D-ribonucleotide <=> Diphosphate + Deamino-NAD+ (R03005, EC 2.7.7.18). Catalysed by nicotinate-nucleotide adenylyltransferase: nadD (ACEVBK_14430).
Step 5: Deamino-NAD+ => NAD+. Reaction R00189 or R00257.

Further reactions:
  Nicotinate D-ribonucleotide <=> Nicotinate. Nicotinate D-ribonucleotide + Diphosphate + ADP + Orthophosphate <=> Nicotinate + 5-Phospho-alpha-D-ribose 1-diphosphate + ATP + H2O + H+ (R01724, EC 6.3.4.21). Catalysed by nicotinate phosphoribosyltransferase: pncB (ACEVBK_04385).
  Nicotinate D-ribonucleotide => Nicotinate D-ribonucleoside. Nicotinate D-ribonucleotide + H2O <=> Nicotinate D-ribonucleoside + Orthophosphate (R03346, EC 3.1.3.5). Catalysed by 5'/3'-nucleotidase: surE (ACEVBK_03700).
  Nicotinate D-ribonucleoside <=> Nicotinate. Nicotinate D-ribonucleoside + Orthophosphate <=> Nicotinate + alpha-D-Ribose 1-phosphate + H+ (R02295, EC 2.4.2.1). Catalysed by purine-nucleoside phosphorylase: deoD (ACEVBK_16025).
  Deamino-NAD+ => Nicotinate D-ribonucleotide. Deamino-NAD+ + H2O <=> AMP + Nicotinate D-ribonucleotide (R03004, EC 3.6.1.9). Catalysed by nucleoside triphosphate diphosphatase: mazG (ACEVBK_02445).
  NAD+ => Nicotinamide D-ribonucleotide. NAD+ + H2O <=> AMP + Nicotinamide D-ribonucleotide (R00103, EC 3.6.1.9). Catalysed by nucleoside triphosphate diphosphatase: mazG.
  Nicotinamide D-ribonucleotide <=> NAD+. ATP + Nicotinamide D-ribonucleotide <=> Diphosphate + NAD+ (R00137, EC 2.7.7.18). Catalysed by nicotinate-nucleotide adenylyltransferase: nadD.
  NAD+ => NADP+. ATP + NAD+ <=> ADP + NADP+ (R00104, EC 2.7.1.23). Catalysed by NAD+ kinase: nadK (ACEVBK_06280).
  NAD+ => Nicotinamide. NAD+ + Histone N6-acetyl-L-lysine + H2O <=> Nicotinamide + Histone-L-lysine + O-Acetyl-ADP-ribose + H+ (R10633, EC 2.3.1.286). Catalysed by NAD-dependent protein deacetylase/lipoamidase: cobB (ACEVBK_10330).
  NAD+ => Nicotinamide. NAD+ + Protein N6-acetyl-L-lysine + H2O <=> Nicotinamide + Protein lysine + O-Acetyl-ADP-ribose + H+ (R10634, EC 2.3.1.286). Catalysed by NAD-dependent protein deacetylase/lipoamidase: cobB.
  NAD+ <=> NADP+. NADPH + NAD+ + H+ <=> NADP+ + NADH + H+ (R13176, EC 7.1.1.1). Catalysed by proton-translocating NAD(P)+ transhydrogenase subunit beta: pntB (ACEVBK_16205).
  Nicotinamide D-ribonucleotide => Nicotinamide-beta-riboside. Nicotinamide D-ribonucleotide + H2O <=> Nicotinamide-beta-riboside + Orthophosphate (R02323, EC 3.1.3.5). Catalysed by 5'/3'-nucleotidase: surE.
  Nicotinamide-beta-riboside <=> Nicotinamide. Nicotinamide-beta-riboside + Orthophosphate <=> Nicotinamide + alpha-D-Ribose 1-phosphate (R02294, EC 2.4.2.1). Catalysed by purine-nucleoside phosphorylase: deoD.
